16S rRNA modification in Atribacter laminatus RT761

Genome GCF_015775515.1 (Other_Bacteria); 10 of 16 orthologous groups present.

- RsmA, 16S rRNA A1518 and A1519 N6-dimethyltransferase RsmA/KsgA/DIM1 (COG0030; EC 2.1.1.182): RT761_RS02340 (WP_218112483.1, 258 aa)
- RsmB, 16S rRNA C967 or C1407 C5-methylase, RsmB/RsmF family (COG0144; EC 2.1.1.176): RT761_RS00485 (WP_218112138.1, 447 aa)
- RsmD, 16S rRNA G966 N2-methylase RsmD (COG0742; EC 2.1.1.171): RT761_RS00460 (WP_218112133.1, 183 aa)
- RsmE, 16S rRNA U1498 N3-methylase RsmE (COG1385; EC 2.1.1.193): RT761_RS07575 (WP_218110822.1, 249 aa)
- RsmG, 16S rRNA G527 N7-methylase RsmG (COG0357; EC 2.1.1.170): RT761_RS04985 (WP_218112974.1, 241 aa)
- RmsH, 16S rRNA C1402 N4-methylase RsmH (COG0275; EC 2.1.1.199): RT761_RS00630 (WP_218112167.1, 299 aa)
- RsmI, 16S rRNA C1402 (ribose-2'-O) methylase RsmI (COG0313; EC 2.1.1.198): RT761_RS07745 (WP_218110855.1, 293 aa)
- RimM, 16S rRNA maturation factor RimM (COG0806): RT761_RS00375 (WP_281388054.1, 164 aa)
- RsuA, 16S rRNA U516 or 23S rRNA U2605 pseudouridylate synthase RsuA (COG1187; EC 5.4.99.19): RT761_RS12620 (WP_218111777.1, 244 aa)
- YbeY, 16S rRNA maturation RNase YbeY (COG0319): RT761_RS07935 (WP_218110891.1, 275 aa)
Not found in this genome: RsmC (COG2813), IMP4 (COG2136), Nop10 (COG2260), Tsr3 (COG2042), GAR1 (COG3277), RlmE (COG0293)
